One subsystem of 335286.3 (emmamglass/ProbioticsAndWomensHealth), a genome-scale metabolic model of Brucella oryzae: 8 reactions and 19 genes.
The model file names no subsystems; reactions are grouped by the subsystem or pathway that their identifiers have in BiGG, VMH, KEGG or MetaCyc, so a group may be only a fragment of its pathway.
The model names genes by KEGG entries, such as ctt:CtCNB1_3907. These are probably homologs, not this organism's own genes.

reaction | equation | compartment | EC | gene rule | PMID
3-aminopropanal:NAD+ oxidoreductase | 3-Aminopropanal + H2O + NAD <-> beta-Alanine + NADH + 2 H+ | cytosol | 1.2.1.-, 1.2.1.19, 1.2.1.3 | ctt:CtCNB1_3907 or bxe:Bxe_B1418 or oan:Oant_1286 or bme:BMEII0242 or oan:Oant_1459 or oan:Oant_3782 | -
Pantoate:Beta-Alanine Ligase (Amp-Forming) | Pantoate + ATP + beta-Alanine -> PAN + PPi + AMP + 2 H+ | cytosol | 6.3.2.1 | oah:DR92_2514 | -
Beta-Alanine--Pyruvate Aminotransferase | L-Alanine + 3-Oxopropanoate <-> Pyruvate + beta-Alanine | cytosol | 2.6.1.18 | oan:Oant_1442 | -
3-Hydroxypropionyl-CoA hydro-lyase | 3-Hydroxypropanoyl-CoA <-> Acrylyl-CoA + H2O | cytosol | 4.2.1.116, 4.2.1.17 | oan:Oant_2535 or oan:Oant_0715 or oan:Oant_4031 or dex:HWD60_13890 or bvv:BHK69_30725 | -
Propanoyl-Coa:(Acceptor) 2,3-Oxidoreductase | Acrylyl-CoA + FADH2 -> FAD + Propionyl-CoA | cytosol | 1.3.99.3 | bme:BMEII0495 or oah:DR92_2413 or rha:RHA1_ro02940 or oan:Oant_1476 | -
Malonyl-CoA Decarboxylase | H+ + Malonyl-CoA -> CO2 + Acetyl-CoA | cytosol | 4.1.1.9 | sme:SMa0151 | -
3-Oxopropanoate:NAD+ oxidoreductase (decarboxylating, | 3-Oxopropanoate + NAD + CoA <-> NADH + CO2 + Acetyl-CoA | cytosol | 1.2.1.18, 1.2.1.27 | oan:Oant_1068 | -
3-Oxopropanoate:NADP+ oxidoreductase (decarboxylating, | NADP + CoA + 3-Oxopropanoate <-> NADPH + CO2 + Acetyl-CoA | cytosol | 1.2.1.18 | oan:Oant_1068 | -

Subsystem: beta-Alanine metabolism